germacrene biosynthesis

Organism: Eucalyptus grandis
Source: EgrandisCyc enzyme list, placed on PMN pathways by enzyme name (computationally predicted pathway/genome database)

Identifier: PWY-5733
Synonyms: germacrene pathway
Pathway class: Sesquiterpenoid Biosynthesis
Linked pathways: germacrene A -> costunolide biosynthesis I; (2E,6E)-farnesyl diphosphate -> trans, trans-farnesyl diphosphate biosynthesis
Expected taxonomic range: Magnoliopsida
Expected taxonomic range: Magnoliopsida
References: PMID 14756770, 16839518, 9701594, 12127586, 9482865, 12031443

Summary (from the reference record of this pathway):
Germacrenes are the bitter sesquiterpene olefins produced by a number of plants as compounds that possess antifeedant, antimicrobial and insecticidal properties and they are also insect pheromones. There are 4 known types of germacrenes, germacrene A, (E,E)-germacrene B, germacrene C, (-)-germacrene D, which are unstable due to their susceptibility to proton-induced cyclization towards α-selinen and β-selinene [PMID 9701594]. Most of these compounds can exist as enantiomers. germacrene A is postulated to be an intermediate bound to sesquiterpene cyclase in biosynthesis of patchoulol, aristolochene, capsidiol and vetispiradiene. (-)-germacrene D role in insect response studies shows that, the insect neurons targetting this compound, is highly selective for it amongst a host of similar compounds and conveys the significance of compounds as biological signals to the insects. Germacrene synthases, the specific sesquiterpene synthase that cyclizes (2E,6E)-farnesyl diphosphate into germacrenes have been isolated from a number of plants including, Solidago canadensis [PMID 12127586], Solanum lycopersicum [PMID 9482865], Lactuca sativa [PMID 12031443] and others. The enantiomeric-specific synthases produce different enantiomeric products [PMID 16839518]. The biosynthesis of these compounds involves stereoselective oxidizing enzymes that might be useful as catalysts in organic syntheses [PMID 9701594]. Active site modification and mutagenesis studies show that subtle changes in the active site residues are necessary for carrying out the synthesis of enantiomeric germacrenes [PMID 12127586].

Reactions in order:
1. (2E,6E)-farnesyl diphosphate => (E,E)-germacrene B + diphosphate (EC 4.2.3.71; RXN-8553)
   no enzyme is linked to this step in the database
2. (2E,6E)-farnesyl diphosphate => germacrene C + diphosphate (EC 4.2.3.60; RXN-8561)
   no enzyme is linked to this step in the database
3. (2E,6E)-farnesyl diphosphate => (-)-germacrene D + diphosphate (EC 4.2.3.75; RXN-8562)
   enzyme: germacrene D synthase, encoded by Eucgr.H04797, Eucgr.L02447, Eucgr.L03538, Eucgr.E00416, Eucgr.E03311, Eucgr.L03151, Eucgr.F03400, Eucgr.F03409, Eucgr.L02618, Eucgr.B01315, Eucgr.E00404, Eucgr.L02082
   enzyme: (+)-germacrene D synthase, encoded by Eucgr.C02554
4. (2E,6E)-farnesyl diphosphate => (+)-germacrene D + diphosphate (EC 4.2.3.77; RXN-8939)
   enzyme: germacrene D synthase, encoded by Eucgr.H04797, Eucgr.L02447, Eucgr.L03538, Eucgr.E00416, Eucgr.E03311, Eucgr.L03151, Eucgr.F03400, Eucgr.F03409, Eucgr.L02618, Eucgr.B01315, Eucgr.E00404, Eucgr.L02082
   enzyme: (+)-germacrene D synthase, encoded by Eucgr.C02554
5. (2E,6E)-farnesyl diphosphate => (+)-(R)-germacrene-A + diphosphate (EC 4.2.3.23; RXN-11527)
   no enzyme is linked to this step in the database

Genes (13): Eucgr.H04797, Eucgr.L02447, Eucgr.L03538, Eucgr.E00416, Eucgr.E03311, Eucgr.L03151, Eucgr.F03400, Eucgr.F03409, Eucgr.L02618, Eucgr.B01315, Eucgr.E00404, Eucgr.C02554, Eucgr.L02082
